Organism: Olea europaea
Source: MapMan bin assignment (PLAZA 5.0)

Genes assigned to this bin (1):
- Oeu022079.1

MapMan bin: Cell cycle organisation > DNA replication > initiation > MCM8-9 auxiliary complex > component MCM9
Identifier: 13.2.2.2.2
Parent bin: Cell cycle organisation > DNA replication > initiation > MCM8-9 auxiliary complex
